Urea cycle in Hydatigera taeniaeformis

Class: Nitrogen metabolism. Proteins placed by automatic annotation (unreviewed entries).

Sub-pathway: L-ornithine and urea from L-arginine
Step 1 of 1: arginase (EC 3.5.3.1). Genes: TTAC_LOCUS3887 (A0A0R3WT12)
  L-arginine + H2O = urea + L-ornithine [RHEA:20569]
